Alginate biosynthesis in Pseudomonas fildesensis

Class: Glycan biosynthesis. Proteins placed by automatic annotation (unreviewed entries).

Member: GDP-mannose 6-dehydrogenase (EC 1.1.1.132). Genes: ACR52_10650 (A0A0J8G3U0)
  GDP-alpha-D-mannose + 2 NAD(+) + H2O = GDP-alpha-D-mannuronate + 2 NADH + 3 H(+) [RHEA:21728]
Member: mannuronan 5-epimerase (EC 5.1.3.37). Genes: ACR52_10675 (A0A0J8ITI7)
  [(1->4)-beta-D-mannuronosyl](n) = [alginate](n) [RHEA:45572]
Other members. Genes: ACR52_10700 (A0A0J8FY18), ACR52_10680 (A0A0J8FZN4), ACR52_10695 (A0A0J8G218), ACR52_10690 (A0A0J8G2Z3)
